TCA cycle, glyoxylate bypass in Sulfurifustis variabilis skN76

Genome GCF_002355415.1 (Gammaproteobacteria); 2 of 2 orthologous groups present.

- AceA, Isocitrate lyase (COG2224; EC 4.1.3.1): SVA_RS11090 (WP_096461283.1, 435 aa)
  D-threo-isocitrate = glyoxylate + succinate
- AceB, Malate synthase (COG2225; EC 2.3.3.9): SVA_RS16660 (WP_096462283.1, 534 aa)
  glyoxylate + acetyl-CoA + H2O = (S)-malate + CoA + H(+)
